Organism: Pseudomonas silesiensis. Proteins placed by automatic annotation (unreviewed entries).

Member: chorismate lyase (EC 4.1.3.40). Genes: ubiC (PMA3_29625, A0A191Z2D8)
  chorismate = 4-hydroxybenzoate + pyruvate [RHEA:16505]
Member: 4-hydroxybenzoate polyprenyltransferase (EC 2.5.1.39). Genes: ubiA (PMA3_29630, A0A191Z1R5)
  all-trans-octaprenyl diphosphate + 4-hydroxybenzoate = 4-hydroxy-3-(all-trans-octaprenyl)benzoate + diphosphate [RHEA:27782]
Member: 2-methoxy-6-polyprenyl-1,4-benzoquinol methylase (EC 2.1.1.201); demethylmenaquinone methyltransferase (EC 2.1.1.163). Genes: ubiE (PMA3_01390, A0A191YLW2)
  a 2-methoxy-6-(all-trans-polyprenyl)benzene-1,4-diol + S-adenosyl-L-methionine = a 5-methoxy-2-methyl-3-(all-trans-polyprenyl)benzene-1,4-diol + S-adenosyl-L-homocysteine + H(+) [RHEA:28286]
  a 2-demethylmenaquinol + S-adenosyl-L-methionine = a menaquinol + S-adenosyl-L-homocysteine + H(+) [RHEA:42640]
Member: 4-hydroxy-3-polyprenylbenzoate decarboxylase (EC 4.1.1.98). Genes: ubiD (PMA3_29075, A0A191Z235)
  a 4-hydroxy-3-(all-trans-polyprenyl)benzoate + H(+) = a 2-(all-trans-polyprenyl)phenol + CO2 [RHEA:41680]
Member: 3-demethylubiquinol 3-O-methyltransferase (EC 2.1.1.64); 2-polyprenyl-6-hydroxyphenol methylase (EC 2.1.1.222). Genes: ubiG (PMA3_20970, A0A191YX82)
  a 3-demethylubiquinol + S-adenosyl-L-methionine = a ubiquinol + S-adenosyl-L-homocysteine + H(+) [RHEA:44380]
  a 3-(all-trans-polyprenyl)benzene-1,2-diol + S-adenosyl-L-methionine = a 2-methoxy-6-(all-trans-polyprenyl)phenol + S-adenosyl-L-homocysteine + H(+) [RHEA:31411]
Member: 3-demethoxyubiquinol 3-hydroxylase (EC 1.14.99.60). Genes: coq7 (PMA3_27430, A0A191Z134)
  a 5-methoxy-2-methyl-3-(all-trans-polyprenyl)benzene-1,4-diol + AH2 + O2 = a 3-demethylubiquinol + A + H2O [RHEA:50908]
Other members. Genes: ubiJ (PMA3_01385, A0A191YM57), ubiB (PMA3_01380, A0A191YM75), ubiV (PMA3_16220, A0A191YUS2), ubiT (PMA3_16215, A0A191YV23), ubiU (PMA3_16225, A0A191YV43), PMA3_29000 (A0A191Z1F0), PMA3_29005 (A0A191Z1Z4), ubiK (PMA3_29305, A0A191Z281)

Pathway: ubiquinone biosynthesis (cofactor biosynthesis) in Pseudomonas silesiensis.
